Target: Dock2
Organism: Rattus norvegicus (translated from human by orthology)
Evidence: text mining, prediction, high-throughput screens or automatic expansion of pathway diagrams; not curated as such by hand
Identifier: A0A8I5ZRT6

Text-mined or predicted regulation:
- Transcription factors without a cited paper, each regulates transcription of Dock2: A0A8I5ZMQ8, A6IHU9, E2f4, Egr1, Ets1, Foxa1, Gata2, Gata3, Prdm14, Tfap2c, Zfp263 [PAZAR, DoRothEA confidence D]; A0A8I6GBK7, A6HB98, Arnt, Bcl11a, Clock, Ebf1, Foxo1, Foxp1, Gata1, Jun, Mef2a, Meis2, Nfkb1, Nfkb2, Nme2, Q6MG87, Rela, Tcf3, Terf1, Terf2, Zfp1007l1, Zfp273l-ps1 [ReMap, DoRothEA confidence D]; A6HIJ2, Batf, Eomes, Runx2 [ARACNe-GTEx, ReMap, DoRothEA confidence C]; Esr1 [JASPAR, PAZAR, DoRothEA confidence C]; Fos, Mitf, Tal1 [PAZAR, ReMap, DoRothEA confidence B]; Runx3 [ARACNe-GTEx, JASPAR, ReMap, DoRothEA confidence B]; Spi1 [ARACNe-GTEx, PAZAR, ReMap, DoRothEA confidence B]